# Multi-process regulation > phosphatidylinositol and inositol phosphate system > degradation > inositol-phosphate monophosphatase (IMPL)

Organism: Ananas comosus
Source: MapMan bin assignment (PLAZA 5.0)

Genes assigned to this bin (2):
- Aco006612
- Aco010770

Identifier: 27.5.2.2
Parent bin: Multi-process regulation > phosphatidylinositol and inositol phosphate system > degradation
